Deubiquitination

Organism: Canis familiaris
Source: Reactome R-CFA-5688426; GO: protein deubiquitination (GO:0016579)

Inferred computationally, by protein orthology, from the curated human pathway; names of forms and residue numbers follow that pathway's proteins.

Part of: Post-translational protein modification
Child pathways:
- Metalloprotease DUBs
- Ovarian tumor domain proteases
- Josephin domain DUBs
- UCH proteinases
- Ub-specific processing proteases

PMID: 9034192, 20074029, 15571815, 23219552, 22201797, 16325574, 12944365, 23845989, 3025210, 23463011, 20418328, 19243136

Members (sub-pathways included) (239): A0A8I3NBQ5, A0A8I3NGV0, A0A8I3NUE4, A0A8I3NWA6, A0A8I3NZV6, A0A8I3P6M7, A0A8I3PFZ3, A0A8I3PJW0, A0A8I3PVV6, A0A8I3PWM3, A0A8I3S2R9, ABRAXAS1, ABRAXAS2, ACTG1, ACTL6A, ACTR5, ACTR8, ADRB2, ADRM1, APC, AR, ARRB1, ARRB2, ASXL1, ASXL2, ATXN3, ATXN7, AXIN1, AXIN2, BABAM1, BABAM2, BAP1, BARD1, BIRC2, BIRC3, BRCA1, CCNA1, CCNA2, CCP110, CDC20, CDC25A, CDK1, CFTR, CLSPN, CYLD, EP300, ESR1, FKBP8, FOXK1, FOXK2, FOXO4, FUNDC2, GATA3, H2AC1, H2AC13, H2AC15, H2AC16, H2AC21, H2AC25, H2AC4, H2AC6, H2BC10, H2BC15, H2BC2, H2BC21, H2BC26, H2BC27, H2BC3, HCFC1, HGS, HIF1A, IDE, IFIH1, IKBKG, IL33, INO80, INO80B, INO80C, INO80D, INO80E, JOSD1, JOSD2, KAT2A, KAT2B, KDM1B, KEAP1, LOC100686569, LOC119868881, LOC119869165, LOC119869187, LOC119874734, LOC119876769, LOC119877067, LOC119877882, LOC119877912, LOC119878356, LOC119878383, LOC119878700, LOC119878915, MAP3K7, MAT2B, MBD5, MBD6, MCRS1, MDM2, MDM4, MUL1, MYC, MYSM1, Madh3, NEDD8, NFKBIA, NFRKB, NLRP3, NOD1, NOD2, OGT, OTUB1, OTUB2, OTUD3, OTUD7A, OTUD7B, POLB, PRKN, PSMA1, PSMA2, PSMA3, PSMA4, PSMA5, PSMA7, PSMB1, PSMB2, PSMB3, PSMB5, PSMB6, PSMB7, PSMC1, PSMC2, PSMC3, PSMC4, PSMC5, PSMC6, PSMD1, PSMD11, PSMD12, PSMD13, PSMD2, PSMD3, PSMD6, PSMD7, PSMD8, PTEN, PTRH2, RAD23A, RAD23B, RCE1, RHOT1, RIPK1, RIPK2, RNF123, RNF128, RNF146, RPS27A, RUVBL1, SENP8, SIAH2, SMAD1, SMAD2, SMAD7, SMURF2, STAM, STAM2, STAMBP, STAMBPL1, SUDS3, TAB1, TADA2B, TADA3, TAF10, TAF9B, TFPT, TGFBR1, TNFAIP3, TNIP1, TNIP2, TNIP3, TNKS, TNKS2, TOMM20, TOMM70, TP53, TRAF2, TRAF3, TRAF6, TRRAP, UBA52, UCHL1, UCHL3, UCHL5, UIMC1, USP10, USP11, USP12, USP13, USP14, USP15, USP16, USP18, USP19, USP2, USP20, USP21, USP22, USP26, USP28, USP3, USP30, USP33, USP34, USP37, USP4, USP42, USP44, USP47, USP48, USP49, USP5, USP7, USP8, VCP, VCPIP1, VDAC1, VDAC2, VDAC3, WDR20, WDR48, YOD1, YY1, ZRANB1